EMBL GEMs Hydrogenophaga taeniospiralis NBRC 102512: Fatty acid activation
Organism: Hydrogenophaga taeniospiralis NBRC 102512
3 reactions and 5 genes.
The model file names no subsystems; reactions are grouped by the subsystem or pathway that their identifiers have in BiGG, VMH, KEGG or MetaCyc, so a group may be only a fragment of its pathway.

1. Fatty acid  CoA ligase  hexadecanoate, EC 6.2.1.3
   ATP + Coenzyme A + Hexadecanoate (n-C16:0) => AMP + Palmitoyl-CoA (n-C16:0CoA) + Diphosphate  (cytosol)
   Genes: WP_068167378.1 or WP_068170957.1 or WP_068172095.1 or WP_068174234.1 or WP_084235979.1

2. Fatty acid  CoA ligase  hexadecenoate
   ATP + Coenzyme A + Hexadecenoate (n-C16:1) => AMP + Hexadecenoyl-CoA (n-C16:1CoA) + Diphosphate  (cytosol)
   Genes: WP_068170957.1 or WP_068174234.1

3. Fatty acid  CoA ligase  octadecenoate
   ATP + Coenzyme A + Octadecenoate (n-C18:1) => AMP + Octadecenoyl-CoA (n-C18:1CoA) + Diphosphate  (cytosol)
   Genes: WP_068170957.1 or WP_068174234.1

Genes: WP_068167378.1, WP_068170957.1, WP_068172095.1, WP_068174234.1, WP_084235979.1